Pathway: Toluene degradation - Tsukamurella tyrosinosolvens
KEGG pathway tsm00623
Organism: Tsukamurella tyrosinosolvens (Prokaryotes > Bacteria > Actinomycetota > Tsukamurella)
Projected from a reference pathway through KEGG orthologs, so not all of it need apply to this organism.
Class: Metabolism > Xenobiotics biodegradation and metabolism

[Reactions]
- Benzyl alcohol => Benzaldehyde. Benzyl alcohol + NAD+ <=> Benzaldehyde + NADH + H+ (R01763, EC 1.1.1.90). Catalysed by aryl-alcohol dehydrogenase: ASU32_12925.
- 4-Methylcatechol => 3-Methyl-cis,cis-hexadienedioate. 4-Methylcatechol + Oxygen <=> 3-Methyl-cis,cis-hexadienedioate (R05299, EC 1.13.11.1). Catalysed by catechol 1,2-dioxygenase: ASU32_06525.
- 3-Chloro-2-methyldienelactone => 3-Chloro-2-methylmaleylacetate. 3-Chloro-2-methyldienelactone + H2O <=> 3-Chloro-2-methylmaleylacetate (R09220, EC 3.1.1.45). Catalysed by carboxymethylenebutenolidase: ASU32_00880.
- 2-Chloro-5-methyl-cis-dienelactone => 2-Chloro-5-methylmaleylacetate. 2-Chloro-5-methyl-cis-dienelactone + H2O <=> 2-Chloro-5-methylmaleylacetate (R09222, EC 3.1.1.45). Catalysed by carboxymethylenebutenolidase: ASU32_00880.

[Compounds on the reference map, across all species]
Succinyl-CoA; 4-Hydroxybenzoate; Benzoate; 3,4-Dihydroxybenzoate; Benzaldehyde; Benzoyl-CoA; Benzyl alcohol; 3-Hydroxybenzoate; 4-Hydroxybenzaldehyde; Toluene; 3-Cresol; 4-Cresol; o-Cresol; 4-Sulfobenzoate; 2,3-Dihydroxytoluene; 3-Hydroxybenzaldehyde; 3-Hydroxybenzyl alcohol; 3-Methyl-cis,cis-hexadienedioate; 3-Methylmuconolactone; 4-Methylmuconolactone; Toluene-cis-dihydrodiol; Toluene-4-sulfonate; 4-Sulfobenzyl alcohol; 4-Sulfobenzaldehyde; 4-Methylcatechol; Benzylsuccinate; Benzylsuccinyl-CoA; E-Phenylitaconyl-CoA; (2S)-[(R)-Hydroxy(phenyl)methyl]succinyl-CoA; (S)-2-Benzoylsuccinyl-CoA; 2,4-Dimethylphenol; 2,4-Dichlorotoluene; 4,6-Dichloro-3-methyl-cis-1,2-dihydroxycyclohexa-3,5-diene; 4,6-Dichloro-3-methylcatechol; 3,5-Dichloro-2-methylmuconate; 2-Chloro-5-methyl-cis-dienelactone; 2-Chloro-5-methylmaleylacetate; 5-Methylmaleylacetate; 2-Methyl-3-oxoadipate; 3,5-Dichloro-2-methylmuconolactone; 3-Chloro-2-methyldienelactone; 3-Chloro-2-methylmaleylacetate; 4-Methyl-3-oxoadipate-enol-lactone; 4-Methyl-3-oxoadipate; 4-Hydroxy-3-methylbenzaldehyde; 4-Hydroxy-3-methylbenzoate; 4-Hydroxyisophthalate

[Related pathways]
- Benzoate degradation; Xylene degradation
